Pentose phosphate pathway in Methanofervidicoccus A16

Genome GCF_003351865.1 (Euryarchaeota); 3 of 8 orthologous groups present.

- Rpe, Ribulose-5-phosphate 3-epimerase (COG0036; EC 5.1.3.1): CFE53_RS05265 (WP_148120811.1, 220 aa)
- RpiA, Ribose 5-phosphate isomerase A (COG0120; EC 5.3.1.6): CFE53_RS03770 (WP_148120550.1, 238 aa)
- TalB, Transaldolase (COG0176; EC 2.2.1.2): CFE53_RS04095 (WP_148120609.1, 218 aa)
Not found in this genome: Zwf (COG0364), Pgl (COG0363), Gnd (COG0362), RpiB (COG0698), TktA (COG0021)
